Pyruvate metabolism - Phaeoacremonium minimum
KEGG pathway tmn00620
Organism: Phaeoacremonium minimum (Eukaryotes > Fungi > Ascomycetes > Sordariomycetes)
The steps and any description are KEGG's general ones. This genome's genes are matched to them by orthology.
Class: Metabolism > Carbohydrate metabolism

[Pyruvate oxidation, pyruvate => acetyl-CoA (module M00307, complete in this genome)]
1) Pyruvate + Thiamin diphosphate => 2-(alpha-Hydroxyethyl)thiamine diphosphate. Pyruvate + Thiamin diphosphate <=> 2-(alpha-Hydroxyethyl)thiamine diphosphate + CO2 (R00014, EC 1.2.4.1). Catalysed by pyruvate dehydrogenase E1 component subunit alpha: UCRPA7_1424; pyruvate dehydrogenase E1 component subunit beta: UCRPA7_8730.
2) 2-(alpha-Hydroxyethyl)thiamine diphosphate + Enzyme N6-(lipoyl)lysine <=> [Dihydrolipoyllysine-residue acetyltransferase] S-acetyldihydrolipoyllysine + Thiamin diphosphate (R03270, EC 1.2.4.1). Catalysed by pyruvate dehydrogenase E1 component subunit alpha: UCRPA7_1424; pyruvate dehydrogenase E1 component subunit beta: UCRPA7_8730.
3) [Dihydrolipoyllysine-residue acetyltransferase] S-acetyldihydrolipoyllysine <=> Acetyl-CoA + Enzyme N6-(dihydrolipoyl)lysine. Acetyl-CoA + Enzyme N6-(dihydrolipoyl)lysine <=> CoA + [Dihydrolipoyllysine-residue acetyltransferase] S-acetyldihydrolipoyllysine (R02569, EC 2.3.1.12). Catalysed by pyruvate dehydrogenase E2 component (dihydrolipoyllysine-residue acetyltransferase): UCRPA7_702.
Alternative to steps 1-3: Pyruvate => Acetyl-CoA. Pyruvate + CoA + NAD+ <=> Acetyl-CoA + CO2 + NADH + H+ (R00209, EC 1.2.1.104). Catalysed by pyruvate dehydrogenase E1 component subunit alpha: UCRPA7_1424; pyruvate dehydrogenase E1 component subunit beta: UCRPA7_8730; dihydrolipoyl dehydrogenase: UCRPA7_1946; pyruvate dehydrogenase E2 component (dihydrolipoyllysine-residue acetyltransferase): UCRPA7_702.
4) Enzyme N6-(dihydrolipoyl)lysine <=> Enzyme N6-(lipoyl)lysine. Enzyme N6-(dihydrolipoyl)lysine + NAD+ <=> Enzyme N6-(lipoyl)lysine + NADH + H+ (R07618, EC 1.8.1.4). Catalysed by dihydrolipoyl dehydrogenase: UCRPA7_1946.

[Further reactions]
(S)-Malate <=> Pyruvate + CO2. (S)-Malate + NADP+ <=> Pyruvate + CO2 + NADPH + H+ (R00216, EC 1.1.1.40). Catalysed by malate dehydrogenase (oxaloacetate-decarboxylating)(NADP+): UCRPA7_3063.
Acetyl phosphate <=> Acetate. ATP + Acetate <=> ADP + Acetyl phosphate (R00315, EC 2.7.2.1). Catalysed by acetate kinase: UCRPA7_7641.
Oxaloacetate <=> (S)-Malate. (S)-Malate + NAD+ <=> Oxaloacetate + NADH + H+ (R00342, EC 1.1.1.37). Catalysed by malate dehydrogenase: UCRPA7_1622, UCRPA7_711.
Phosphoenolpyruvate => Pyruvate. ATP + Pyruvate <=> ADP + Phosphoenolpyruvate (R00200, EC 2.7.1.40). Catalysed by pyruvate kinase: UCRPA7_3816.
Acetyl-CoA => Acetate. Acetyl-CoA + H2O <=> CoA + Acetate (R00227, EC 3.1.2.1). Catalysed by acetyl-CoA hydrolase: UCRPA7_8846.
Acetate <=> Acetyl adenylate. ATP + Acetate <=> Diphosphate + Acetyl adenylate (R00316, EC 6.2.1.1). Catalysed by acetyl-CoA synthetase: UCRPA7_213.
Acetyl adenylate <=> Acetyl-CoA. Acetyl adenylate + CoA <=> AMP + Acetyl-CoA (R00236, EC 6.2.1.1). Catalysed by acetyl-CoA synthetase: UCRPA7_213.
Acetyl-CoA => Acetoacetyl-CoA. 2 Acetyl-CoA <=> CoA + Acetoacetyl-CoA (R00238, EC 2.3.1.9). Catalysed by acetyl-CoA C-acetyltransferase: UCRPA7_1279, UCRPA7_2982, UCRPA7_3757.
Acetyl-CoA => (R)-2-Hydroxybutane-1,2,4-tricarboxylate. Acetyl-CoA + H2O + 2-Oxoglutarate <=> (R)-2-Hydroxybutane-1,2,4-tricarboxylate + CoA (R00271, EC 2.3.3.14). Catalysed by homocitrate synthase: UCRPA7_2646.
Acetyl-CoA => (S)-Malate. (S)-Malate + CoA <=> Acetyl-CoA + H2O + Glyoxylate (R00472, EC 2.3.3.9). Catalysed by malate synthase: UCRPA7_5415.
(S)-Malate <=> Pyruvate. (S)-Malate + NAD+ <=> Pyruvate + CO2 + NADH + H+ (R00214, EC 1.1.1.38). Catalysed by malate dehydrogenase (oxaloacetate-decarboxylating): UCRPA7_8272.
Pyruvate => Oxaloacetate. ATP + Pyruvate + HCO3- <=> ADP + Orthophosphate + Oxaloacetate (R00344, EC 6.4.1.1). Catalysed by pyruvate carboxylase: UCRPA7_6672.
Acetyl-CoA => Malonyl-CoA. ATP + Acetyl-CoA + HCO3- <=> ADP + Orthophosphate + Malonyl-CoA (R00742, EC 6.4.1.2). Catalysed by acetyl-CoA carboxylase / biotin carboxylase 1: UCRPA7_2756.
Acetyl-CoA => alpha-Isopropylmalate. alpha-Isopropylmalate + CoA <=> Acetyl-CoA + 3-Methyl-2-oxobutanoic acid + H2O (R01213, EC 2.3.3.13). Catalysed by 2-isopropylmalate synthase: UCRPA7_5471.
(R)-Lactate => Pyruvate. (R)-Lactate + 2 Ferricytochrome c <=> Pyruvate + 2 Ferrocytochrome c + 2 H+ (R00197, EC 1.1.2.4). Catalysed by D-lactate dehydrogenase (cytochrome): UCRPA7_2816, UCRPA7_5883.
Pyruvate => (R)-Lactate. Pyruvate + (R)-2-Hydroxyglutarate <=> (R)-Lactate + 2-Oxoglutarate (R11593, EC 1.1.99.40). Catalysed by (R)-2-hydroxyglutarate---pyruvate transhydrogenase: UCRPA7_2227.
(R)-Lactate <=> Pyruvate. (R)-Lactate + NAD+ <=> Pyruvate + NADH + H+ (R00704, EC 1.1.1.28). Catalysed by D-lactate dehydrogenase: UCRPA7_2188.
Oxaloacetate <=> Phosphoenolpyruvate. ATP + Oxaloacetate <=> ADP + Phosphoenolpyruvate + CO2 (R00341, EC 4.1.1.49). Catalysed by phosphoenolpyruvate carboxykinase (ATP): UCRPA7_2294.
Phosphoenolpyruvate => Pyruvate. Nucleoside triphosphate + Pyruvate <=> NDP + Phosphoenolpyruvate (R02320, EC 2.7.1.40). Catalysed by pyruvate kinase: UCRPA7_3816.
(S)-Malate <=> Fumarate. (S)-Malate <=> Fumarate + H2O (R01082, EC 4.2.1.2). Catalysed by fumarate hydratase, class II: UCRPA7_5414.
(S)-Lactate => Pyruvate. (S)-Lactate + 2 Ferricytochrome c <=> Pyruvate + 2 Ferrocytochrome c + 2 H+ (R00196, EC 1.1.2.3). Catalysed by L-lactate dehydrogenase (cytochrome): UCRPA7_6842, UCRPA7_8003.
(S)-Lactate => Acetate. (S)-Lactate + Oxygen <=> Acetate + CO2 + H2O (R00319, EC 1.13.12.4). Catalysed by lactate 2-monooxygenase: UCRPA7_7665.
Ethanol <=> Acetaldehyde. Ethanol + NADP+ <=> Acetaldehyde + NADPH + H+ (R00746, EC 1.1.1.2). Catalysed by alcohol dehydrogenase (NADP+): UCRPA7_1161, UCRPA7_2352, UCRPA7_4521, UCRPA7_4615, UCRPA7_7178, UCRPA7_7394.
Acetaldehyde <=> Acetate. Acetaldehyde + NAD+ + H2O <=> Acetate + NADH + H+ (R00710, EC 1.2.1.3). Catalysed by aldehyde dehydrogenase (NAD+): UCRPA7_3121, UCRPA7_3838, UCRPA7_3851, UCRPA7_4257, UCRPA7_8036, UCRPA7_861, UCRPA7_8857.
Ethanol <=> Acetaldehyde. Ethanol + NAD+ <=> Acetaldehyde + NADH + H+ (R00754, EC 1.1.1.1). Catalysed by S-(hydroxymethyl)glutathione dehydrogenase / alcohol dehydrogenase: UCRPA7_7473; alcohol dehydrogenase, propanol-preferring: UCRPA7_249, UCRPA7_837.
(R)-S-Lactoylglutathione => (R)-Lactate. (R)-S-Lactoylglutathione + H2O <=> Glutathione + (R)-Lactate (R01736, EC 3.1.2.6). Catalysed by hydroxyacylglutathione hydrolase: UCRPA7_5779.
Methylglyoxal <=> (S)-Lactaldehyde. (S)-Lactaldehyde + NADP+ <=> Methylglyoxal + NADPH + H+ (R02260, EC 1.1.1.283). Catalysed by NADPH-dependent methylglyoxal reductase: UCRPA7_4101, UCRPA7_4238.
Methylglyoxal => (R)-Lactate. (R)-Lactate <=> Methylglyoxal + H2O (R09796, EC 4.2.1.130). Catalysed by D-lactate dehydratase: UCRPA7_2911, UCRPA7_307.
(R)-S-Lactoylglutathione <=> Methylglyoxal. (R)-S-Lactoylglutathione <=> Glutathione + Methylglyoxal (R02530, EC 4.4.1.5). Catalysed by lactoylglutathione lyase: UCRPA7_4616.

[Compounds on the reference map, across all species]
Pyruvate; Acetyl-CoA; Acetate; Oxaloacetate; Succinate; Formate; Thiamin diphosphate; Phosphoenolpyruvate; Malonyl-CoA; Acetaldehyde; Fumarate; (S)-Malate; (S)-Lactate; Acetyl phosphate; (R)-Lactate; Acetoacetyl-CoA; (S)-Lactaldehyde; Ethanol; Methylglyoxal; (R)-Lactaldehyde; (R)-2-Hydroxybutane-1,2,4-tricarboxylate; (R)-2-Ethylmalate; alpha-Isopropylmalate; Acetylenedicarboxylate; (R)-S-Lactoylglutathione; 2-Hydroxyethylenedicarboxylate; 2-(alpha-Hydroxyethyl)thiamine diphosphate; Acetyl adenylate; 2-Propylmalate; Enzyme N6-(lipoyl)lysine; Enzyme N6-(dihydrolipoyl)lysine; [Dihydrolipoyllysine-residue acetyltransferase] S-acetyldihydrolipoyllysine

[Modules complete in this genome]
Pyruvate oxidation, pyruvate => acetyl-CoA (M00307)

[Related pathways]
Glycolysis / Gluconeogenesis; Citrate cycle (TCA cycle); Fatty acid biosynthesis; Alanine, aspartate and glutamate metabolism; Glycine, serine and threonine metabolism; Valine, leucine and isoleucine biosynthesis; Lysine biosynthesis; Glyoxylate and dicarboxylate metabolism; Propanoate metabolism; Butanoate metabolism; Nicotinate and nicotinamide metabolism
